Photosynthesis > calvin cycle > ribulose-1,5-bisphosphat carboxylase/oxygenase (RuBisCo) activity > RuBisCo regulation > ATP-dependent activase (RCA)
Triticum aestivum, MapMan bin assignment (PLAZA 5.0)

Identifier: 1.2.1.3.2
Parent bin: Photosynthesis > calvin cycle > ribulose-1,5-bisphosphat carboxylase/oxygenase (RuBisCo) activity > RuBisCo regulation

Genes assigned to this bin (5):
- LOC542853 (ribulose bisphosphate carboxylase/oxygenase activase B, chloroplastic)
- LOC123086288 (ribulose bisphosphate carboxylase/oxygenase activase A, chloroplastic)
- LOC123091751 (ribulose bisphosphate carboxylase/oxygenase activase B, chloroplastic)
- LOC123091750 (ribulose bisphosphate carboxylase/oxygenase activase A, chloroplastic)
- LOC123096736 (ribulose bisphosphate carboxylase/oxygenase activase B, chloroplastic)
